LPS O-antigen biosynthesis in Legionella sainthelensi

Class: Bacterial outer membrane biogenesis. Proteins placed by automatic annotation (unreviewed entries).

Member: dTDP-4-dehydrorhamnose reductase (EC 1.1.1.133). Genes: rfbD (CAB17_02270, A0A2H5FHI5), CAB17_05245 (A0A2H5FJ27)
  dTDP-beta-L-rhamnose + NADP(+) = dTDP-4-dehydro-beta-L-rhamnose + NADPH + H(+) [RHEA:21796]
